Organism: Zea mays B73
Source: MaizeGDB_E2P2_B73 E2P2 pathway table (computationally predicted pathway/genome database)

Reaction steps:
1. thiamine + ATP => H+ + thiamine diphosphate + AMP (EC 2.7.6.2)
   enzyme: thiamine diphosphokinase, encoded by Zm00001eb131550, Zm00001eb142350, Zm00001eb285500, Zm00001eb309830

Genes (4): Zm00001eb131550, Zm00001eb142350, Zm00001eb285500, Zm00001eb309830

This is the pathway thiamine salvage III

Identifier: PWY-6898
Synonyms: thiamin salvage III
Pathway class: Thiamine Diphosphate Salvage
Evidence in the reference record: computational
